Ribosome 50S subunit in Parvimonas micra KCOM 1535 ChDC B708

Genome GCF_000800295.1 (Tissierellia); 32 of 33 orthologous groups present.

- RplA, Ribosomal protein L1 (COG0081): NW74_RS04580 (WP_004833222.1, 231 aa)
- RplB, Ribosomal protein L2 (COG0090): NW74_RS02910 (WP_004833619.1, 277 aa)
- RplC, Ribosomal protein L3 (COG0087): NW74_RS02895 (WP_029948883.1, 208 aa)
- RplD, Ribosomal protein L4 (COG0088): NW74_RS02900 (WP_029948884.1, 207 aa)
- RplE, Ribosomal protein L5 (COG0094): NW74_RS02955 (WP_009372736.1, 180 aa)
- RplF, Ribosomal protein L6P/L9E (COG0097): NW74_RS02970 (WP_041953755.1, 179 aa)
- RplI, Ribosomal protein L9 (COG0359): NW74_RS00985 (WP_004831866.1, 148 aa)
- RplJ, Ribosomal protein L10 (COG0244): NW74_RS05270 (WP_029948651.1, 167 aa)
- RplK, Ribosomal protein L11 (COG0080): NW74_RS04585 (WP_004833221.1, 141 aa)
- RplL, Ribosomal protein L7/L12 (COG0222): NW74_RS05265 (WP_281703464.1, 125 aa)
- RplM, Ribosomal protein L13 (COG0102): NW74_RS00420 (WP_004832402.1, 144 aa)
- RplN, Ribosomal protein L14 (COG0093): NW74_RS02945 (WP_004833612.1, 122 aa)
- RplO, Ribosomal protein L15 (COG0200): NW74_RS02990 (WP_004833599.1, 149 aa)
- RplP, Ribosomal protein L16/L10AE (COG0197): NW74_RS02930 (WP_004833615.1, 144 aa)
- RplQ, Ribosomal protein L17 (COG0203): NW74_RS03035 (WP_004833587.1, 114 aa)
- RplR, Ribosomal protein L18 (COG0256): NW74_RS02975 (WP_041953756.1, 121 aa)
- RplS, Ribosomal protein L19 (COG0335): NW74_RS03835 (WP_004833379.1, 115 aa)
- RplT, Ribosomal protein L20 (COG0292): NW74_RS01960 (WP_004832268.1, 114 aa)
- RplU, Ribosomal protein L21 (COG0261): NW74_RS02050 (WP_004832219.1, 103 aa)
- RplV, Ribosomal protein L22 (COG0091): NW74_RS02920 (WP_004833617.1, 110 aa)
- RplW, Ribosomal protein L23 (COG0089): NW74_RS02905 (WP_172965474.1, 96 aa)
- RplX, Ribosomal protein L24 (COG0198): NW74_RS02950 (WP_004833611.1, 103 aa)
- RpmA, Ribosomal protein L27 (COG0211): NW74_RS02060 (WP_004832215.1, 92 aa)
- RpmB, Ribosomal protein L28 (COG0227): NW74_RS04465 (WP_009372827.1, 68 aa)
- RpmC, Ribosomal protein L29 (COG0255): NW74_RS02935 (WP_004833614.1, 68 aa)
- RpmD, Ribosomal protein L30/L7E (COG1841): NW74_RS02985 (WP_004833601.1, 59 aa)
- RpmE, Ribosomal protein L31 (COG0254): NW74_RS01465 (WP_004832367.1, 81 aa)
- RpmF, Ribosomal protein L32 (COG0333): NW74_RS02090 (WP_004832204.1, 59 aa)
- RpmG, Ribosomal protein L33 (COG0267): NW74_RS04600 (WP_009372623.1, 49 aa)
- RpmH, Ribosomal protein L34 (COG0230): NW74_RS00185 (WP_004832453.1, 44 aa)
- RpmI, Ribosomal protein L35 (COG0291): NW74_RS01955 (WP_004832272.1, 63 aa)
- RpmJ, Ribosomal protein L36 (COG0257): NW74_RS03015 (WP_004833592.1, 37 aa)
Not found in this genome: RplY (COG1825)
